Tetrahydrofolate biosynthesis in Streptomyces phaeolivaceus

Class: Cofactor biosynthesis. Proteins placed by automatic annotation (unreviewed entries).

Sub-pathway: 2-amino-4-hydroxy-6-hydroxymethyl-7,8-dihydropteridine diphosphate from 7,8-dihydroneopterin triphosphate
Step 3 of 4: dihydroneopterin aldolase (EC 4.1.2.25). Genes: folB (F9278_29080, A0A5P8KA83)
  7,8-dihydroneopterin = 6-hydroxymethyl-7,8-dihydropterin + glycolaldehyde [RHEA:10540]
Step 4 of 4: 2-amino-4-hydroxy-6-hydroxymethyldihydropteridine diphosphokinase (EC 2.7.6.3). Genes: folK (F9278_29085, A0A5P8K9Q8)
  6-hydroxymethyl-7,8-dihydropterin + ATP = (7,8-dihydropterin-6-yl)methyl diphosphate + AMP + H(+) [RHEA:11412]

Sub-pathway: 7,8-dihydrofolate from 2-amino-4-hydroxy-6-hydroxymethyl-7,8-dihydropteridine diphosphate and 4-aminobenzoate
Step 1 of 2: dihydropteroate synthase (EC 2.5.1.15). Genes: folP (F9278_29070, A0A5P8K8F6)
  (7,8-dihydropterin-6-yl)methyl diphosphate + 4-aminobenzoate = 7,8-dihydropteroate + diphosphate [RHEA:19949]

Not placed at a step:
Other members. Genes: folP (F9278_32785, A0A5P8KBH8)
